Disease: Cone Dystrophy 4
Species: Mus musculus
Database: Rat Genome Database disease ontology annotations
Identifier: DOID:9008571
Synonyms: COD4; PDE6C-RELATED CONDITION; PDE6C-RELATED DISORDERS
Parent terms: is a cone dystrophy; is a retinitis pigmentosa
Evidence codes: ISO sequence orthology

Genes annotated directly (1):
- Pde6c (phosphodiesterase 6C, cGMP specific, cone, alpha prime): ISO from CTD; ISO from OMIM; ISO from ClinVar PMID:16199547
